Chorismate biosynthesis in Alicyclobacillus tolerans

Class: Metabolic intermediate biosynthesis. Proteins placed by automatic annotation (unreviewed entries).

Sub-pathway: chorismate from D-erythrose 4-phosphate and phosphoenolpyruvate
Step 3 of 7: 3-dehydroquinate dehydratase (EC 4.2.1.10). Genes: aroQ (SAMN05443507_11311, A0A1M6S2R7)
  3-dehydroquinate = 3-dehydroshikimate + H2O [RHEA:21096]
Step 5 of 7: shikimate kinase (EC 2.7.1.71). Genes: aroK (SAMN05443507_1133, A0A1M6S203)
  shikimate + ATP = 3-phosphoshikimate + ADP + H(+) [RHEA:13121]
Step 6 of 7: 3-phosphoshikimate 1-carboxyvinyltransferase (EC 2.5.1.19). Genes: aroA (SAMN05443507_104137, A0A1M6MPX0)
  3-phosphoshikimate + phosphoenolpyruvate = 5-O-(1-carboxyvinyl)-3-phosphoshikimate + phosphate [RHEA:21256]
Step 7 of 7: chorismate synthase (EC 4.2.3.5). Genes: aroC (SAMN05443507_104147, A0A1M6MQH0)
  5-O-(1-carboxyvinyl)-3-phosphoshikimate = chorismate + phosphate [RHEA:21020]
